Aeromonas_bestiarum_S6_bc6_testmultiplegenomes (TheMEMOLab/SalmonMicrobialGenomeAtlas_SMGA): Glycerophospholipid metabolism
Organism: Aeromonas bestiarum
5 reactions and 5 genes.
The model file names no subsystems; reactions are grouped by the subsystem or pathway that their identifiers have in BiGG, VMH, KEGG or MetaCyc, so a group may be only a fragment of its pathway.

1. sn Glycero 3 phosphocholine glycerophosphohydrolase (R_rxn00758), EC 3.1.4.2, 3.1.4.46
   H2O + Sn-Glycero-3-phosphocholine -> H+ + Glycerol 3-phosphate + Choline  (cytosol)
   Genes: Aeromonas_bestiarum_S6_bc6__testmultiplegenomes.RAST.CDS.2507

2. sn Glycerol 3 phosphate NAD plus 2 oxidoreductase (R_rxn00611), EC 1.1.1.8, 1.1.1.94
   NAD+ + Glycerol 3-phosphate <-> H+ + NADH + Dihydroxyacetone phosphate  (cytosol)
   Genes: Aeromonas_bestiarum_S6_bc6__testmultiplegenomes.RAST.CDS.3867

3. sn Glycerol 3 phosphate NADP plus 2 oxidoreductase (R_rxn00612), EC 1.1.1.94
   NADP+ + Glycerol 3-phosphate <-> H+ + NADPH + Dihydroxyacetone phosphate  (cytosol)
   Genes: Aeromonas_bestiarum_S6_bc6__testmultiplegenomes.RAST.CDS.3867

4. sn Glycerol 3 phosphate acceptor 2 oxidoreductase (R_rxn00616), EC 1.1.5.3, 1.1.99.5
   H+ + FAD + Glycerol 3-phosphate <-> FADH2 + Dihydroxyacetone phosphate  (cytosol)
   Genes: Aeromonas_bestiarum_S6_bc6__testmultiplegenomes.RAST.CDS.1542 or Aeromonas_bestiarum_S6_bc6__testmultiplegenomes.RAST.CDS.1543 or Aeromonas_bestiarum_S6_bc6__testmultiplegenomes.RAST.CDS.1986

5. sn Glycero 3 phosphoethanolamine glycerophosphohydrolase (R_rxn01073), EC 3.1.4.2, 3.1.4.46
   H2O + Sn-Glycero-3-phosphoethanolamine -> H+ + Glycerol 3-phosphate + Ethanolamine  (cytosol)
   Genes: Aeromonas_bestiarum_S6_bc6__testmultiplegenomes.RAST.CDS.2507

Genes: Aeromonas_bestiarum_S6_bc6__testmultiplegenomes.RAST.CDS.3867, Aeromonas_bestiarum_S6_bc6__testmultiplegenomes.RAST.CDS.1542, Aeromonas_bestiarum_S6_bc6__testmultiplegenomes.RAST.CDS.1543, Aeromonas_bestiarum_S6_bc6__testmultiplegenomes.RAST.CDS.1986, Aeromonas_bestiarum_S6_bc6__testmultiplegenomes.RAST.CDS.2507